A KEGG organism pathway
Organism: Flavobacterium dauae (Prokaryotes > Bacteria > Bacteroidota > Flavobacterium)
The steps and any description are KEGG's general ones. This genome's genes are matched to them by orthology.

Reaction sequence 1 (genes listed for only part of it):
Step 1: L-Tyrosine <=> 3-(4-Hydroxyphenyl)pyruvate. L-Tyrosine + 2-Oxoglutarate <=> 3-(4-Hydroxyphenyl)pyruvate + L-Glutamate (R00734, EC 2.6.1.1). Catalysed by aspartate aminotransferase: NU10_05195, NU10_06290.
Step 2: 3-(4-Hydroxyphenyl)pyruvate => Homogentisate. 3-(4-Hydroxyphenyl)pyruvate + Oxygen <=> Homogentisate + CO2 (R02521, EC 1.13.11.27). Catalysed by 4-hydroxyphenylpyruvate dioxygenase: hppD (NU10_01130).
Step 3: Homogentisate => 4-Maleylacetoacetate. Homogentisate + Oxygen <=> 4-Maleylacetoacetate (R02519, EC 1.13.11.5). Catalysed by homogentisate 1,2-dioxygenase: NU10_01125.
Step 4: 4-Maleylacetoacetate => 4-Fumarylacetoacetate. Reaction R03181. No gene is listed for this step.
Step 5: 4-Fumarylacetoacetate => Acetoacetate + Fumarate. Acetoacetate + Fumarate <=> 4-Fumarylacetoacetate + H2O (R01364, EC 3.7.1.2). Catalysed by fumarylacetoacetase: fahA (NU10_06185).

Further reactions:
  2,5-Dihydroxybenzoate => Maleylpyruvate. 2,5-Dihydroxybenzoate + Oxygen <=> Maleylpyruvate (R02656, EC 1.13.11.4). Catalysed by gentisate 1,2-dioxygenase: NU10_03195.
  Succinate semialdehyde => Succinate. Succinate semialdehyde + NAD+ + H2O <=> Succinate + NADH + H+ (R00713, EC 1.2.1.16). Catalysed by succinate-semialdehyde dehydrogenase / glutarate-semialdehyde dehydrogenase: NU10_00825.
  Succinate semialdehyde => Succinate. Succinate semialdehyde + NADP+ + H2O <=> Succinate + NADPH + H+ (R00714, EC 1.2.1.16, 1.2.1.79). Catalysed by succinate-semialdehyde dehydrogenase / glutarate-semialdehyde dehydrogenase: NU10_00825.

The pathway described above: Tyrosine metabolism - Flavobacterium dauae
KEGG pathway fda00350
Class: Metabolism > Amino acid metabolism
